# Pantothenate and CoA biosynthesis - Heliangelus exortis (tourmaline sunangel)
KEGG pathway hek00770
Organism: Heliangelus exortis (tourmaline sunangel)
Genes are placed on KEGG's reference pathway by orthology. The organism may not use every step.
Only part of this genome's gene assignments is listed here.
Class: Metabolism > Metabolism of cofactors and vitamins

[Reactions]
- (R)-4'-Phosphopantothenoyl-L-cysteine => Pantetheine 4'-phosphate. (R)-4'-Phosphopantothenoyl-L-cysteine <=> Pantetheine 4'-phosphate + CO2 (R03269, EC 4.1.1.36). Catalysed by phosphopantothenoylcysteine decarboxylase: PPCDC (139800920).
- Pantetheine 4'-phosphate <=> Dephospho-CoA. Dephospho-CoA + H2O <=> Pantetheine 4'-phosphate + AMP (R03036, EC 3.6.1.9). Catalysed by ectonucleotide pyrophosphatase/phosphodiesterase family member 1/3: ENPP1 (139794797), ENPP3 (139794798).
- Pantetheine => Pantothenate. Pantetheine + H2O <=> Pantothenate + Cysteamine (R02973, EC 3.5.1.92). Catalysed by pantetheine hydrolase: LOC139794790 (139794790), LOC139794791 (139794791).
